L-homocysteine biosynthesis in Streptomyces colonosanans

Class: Amino-acid biosynthesis. Proteins placed by automatic annotation (unreviewed entries).

Sub-pathway: L-homocysteine from S-adenosyl-L-homocysteine
Step 1 of 1: adenosylhomocysteinase (EC 3.13.2.1). Genes: ahcY (BIV24_18430, A0A1S2P9U1)
  S-adenosyl-L-homocysteine + H2O = L-homocysteine + adenosine [RHEA:21708]
